RNA processing > mRNA silencing > transacting siRNA pathway > endoribonuclease (DCL2)
Glycine max, MapMan bin assignment (MapMan store resource 533)

Identifier: 16.5.1.4
Parent bin: RNA processing > mRNA silencing > transacting siRNA pathway

Genes assigned to this bin (3):
- DCL2A (endoribonuclease dicer-like 2a)
- DCL2B (endoribonuclease dicer-like 2b)
- LOC100796706 (endoribonuclease Dicer homolog 2)
